Organism: Vigna radiata
Source: PlantRegMap
Method: promoter motif matches that lie in conserved elements or pass the FunTFBS conservation filter

Targets with a functional binding site (FunTFBS) (9):
Vradi0133s00180, Vradi01g00990, Vradi02g09920, Vradi06g14890, Vradi03g06380, Vradi02g08640, Vradi10g05560, Vradi08g22370, Vradi07g15990

Targets with a motif in a conserved element (68):
Vradi0007s00850, Vradi0007s01020, Vradi0007s01660, Vradi0100s00600, Vradi0134s00380, Vradi0149s00050, Vradi0153s00170, Vradi01g05330, Vradi01g07390, Vradi01g10840, Vradi0215s00440, Vradi02g01670, Vradi02g08710, Vradi02g11960, Vradi0304s00030, Vradi0374s00010, Vradi0376s00030, Vradi03g00060, Vradi03g00100, Vradi03g02810, Vradi03g04060, Vradi03g05210, Vradi03g05550, Vradi03g07690, Vradi0414s00020,
Vradi04g03930, Vradi04g10180, Vradi04g11570, Vradi05g04150, Vradi05g04730, Vradi05g05150, Vradi05g05850, Vradi05g07320, Vradi05g08860, Vradi05g12210, Vradi05g19100, Vradi05g20250, Vradi05g21360, Vradi06g02890, Vradi06g05910, Vradi06g06370, Vradi07g07340, Vradi07g07750, Vradi07g08170, Vradi07g26430, Vradi07g27710, Vradi07g29400, Vradi07g29520, Vradi08g02760, Vradi08g03630,
Vradi08g05260, Vradi08g18640, Vradi08g21470, Vradi10g02900, Vradi10g03400, Vradi10g05550, Vradi10g07650, Vradi10g07790, Vradi10g10400, Vradi10g12590, Vradi11g00360, Vradi11g03420, Vradi11g04500, Vradi11g07090, Vradi11g10320, Vradi11g10410, Vradi11g11240, Vradi11g11530

Regulon: Vradi10g03060 targets
